S-adenosylmethioninamine biosynthesis in Tortispora caseinolytica NRRL Y-17796

Class: Amine and polyamine biosynthesis. Proteins placed by automatic annotation (unreviewed entries).

Other members. Genes: CANCADRAFT_17174 (A0A1E4TLB4)
